GMP biosynthesis in Chitinophaga polysaccharea

Class: Purine metabolism. Proteins placed by automatic annotation (unreviewed entries).

Sub-pathway: GMP from XMP (L-Gln route)
Step 1 of 1: GMP synthase (glutamine-hydrolyzing) (EC 6.3.5.2). Genes: guaA (FHW36_1011562, A0A561Q5J3)
  XMP + L-glutamine + ATP + H2O = GMP + L-glutamate + AMP + diphosphate + 2 H(+) [RHEA:11680]
